Organism: Amnibacterium flavum. Proteins placed by automatic annotation (unreviewed entries).

Sub-pathway: IMP from hypoxanthine
Step 1 of 1: hypoxanthine phosphoribosyltransferase (EC 2.4.2.8). Genes: hpt (DDQ50_01460, A0A2V1HXW9)
  GMP + diphosphate = guanine + 5-phospho-alpha-D-ribose 1-diphosphate [RHEA:25424]
  IMP + diphosphate = hypoxanthine + 5-phospho-alpha-D-ribose 1-diphosphate [RHEA:17973]

Pathway: IMP biosynthesis via salvage pathway (purine metabolism) in Amnibacterium flavum.
